Carbohydrate-active enzymes of one genome, by CAZy family (locus or protein name [GenBank protein]).
Glycoside Hydrolases (GH) in 43 proteins; GlycosylTransferases (GT) in 35 proteins; Polysaccharide Lyases (PL) in 7 proteins; Carbohydrate Esterases (CE) in 6 proteins; Auxiliary Activitys (AA) in 2 proteins; Carbohydrate-Binding Modules (CBM) in 11 proteins

GH1
  NCTC3571_03051 (BglA) [VEE72656.1]
GH3
  NCTC3571_01829 (Bglx1) [VEE71496.1]
  NCTC3571_00698 (BglX) [VEE70444.1]
  NCTC3571_03364 (BglB) [VEE72935.1]
GH4
  NCTC3571_00198 (ChbF) [VEE69976.1]
GH5
  NCTC3571_00902 [VEE70645.1]
GH8
  NCTC3571_00111 (BcsZ) [VEE69891.1]
GH13
  NCTC3571_00018 (MalS) [VEE69800.1]
  NCTC3571_00604 (TreA) [VEE70352.1]
GH18+CBM12
  NCTC3571_00809 (ChiD) [VEE70553.1]
GH19
  NCTC3571_00956 (fragment) [VEE70699.1]
GH20
  NCTC3571_03271 (ChB) [VEE72865.1]
GH23
  NCTC3571_00983 (MltC) [VEE70725.1]
  NCTC3571_01321 (MltF) [VEE71043.1]
  NCTC3571_01902 [VEE71569.1]
  NCTC3571_03897 (SlT) [VEE73446.1]
  NCTC3571_01948 (EmtA) [VEE71615.1]
GH23+CBM50+CBM50
  NCTC3571_01228 (MltD) [VEE70953.1]
GH24
  NCTC3571_00731 [VEE70477.1]
  NCTC3571_01995 [VEE71662.1]
GH31
  NCTC3571_01091 (YicI) [VEE70829.1]
GH36
  NCTC3571_02701 (GalA) [VEE72343.1]
GH42
  NCTC3571_01087 (BglY) [VEE70825.1]
GH53
  NCTC3571_01086 (GanB) [VEE70824.1]
GH73
  NCTC3571_02623 (FlgJ) [VEE72269.1]
GH77
  NCTC3571_00158 (MalQ) [VEE69936.1]
GH94
  NCTC3571_00692 [VEE70438.1]
GH102
  NCTC3571_01166 (MltA) [VEE70900.1]
GH103
  NCTC3571_02320 (MltB) [VEE71973.1]
  NCTC3571_01556 (Mltb2) [VEE71266.1]
GH104
  NCTC3571_00959 (fragment) [VEE70702.1]
GH105
  NCTC3571_01100 (YteR) [VEE70838.1]
GH108
  NCTC3571_03498 [VEE73064.1]
GH130
  NCTC3571_01726 [VEE71434.1]
GH154
  NCTC3571_01097 [VEE70835.1]
GH186
  NCTC3571_01792 (MdoG) [VEE71460.1]
GH192
  NCTC3571_00690 [VEE70436.1]
GHnc
  NCTC3571_02841 [VEE72450.1]
  NCTC3571_01819 (YceG) [VEE71486.1]
GT1
  NCTC3571_02418 [VEE72069.1]
GT2
  NCTC3571_01793 (MdoH) [VEE71461.1]
  NCTC3571_03440 (WbcC) [VEE73009.1]
  NCTC3571_00216 (HyaD) (fragment) [VEE69994.1]
  NCTC3571_02449 (HmsR) [VEE72100.1]
  NCTC3571_02420 [VEE72071.1]
  NCTC3571_02038 (PmrF) [VEE71703.1]
  NCTC3571_00378 [VEE70137.1]
  NCTC3571_03434 [VEE73003.1]
GT4
  NCTC3571_03438 (MshA) [VEE73007.1]
GT5
  NCTC3571_00054 (GlgA) [VEE69835.1]
GT9
  NCTC3571_00381 (RfaF) [VEE70140.1]
  NCTC3571_00215 (Rfaq_1) [VEE69993.1]
  NCTC3571_00380 (RfaC) [VEE70139.1]
  NCTC3571_03939 (Rfaq_2) [VEE73485.1]
GT19
  NCTC3571_01200 (LpxB) [VEE70931.1]
GT25
  NCTC3571_02927 [VEE72535.1]
GT26
  NCTC3571_04511 (TagA) [VEE74031.1]
GT28
  NCTC3571_03799 (MurG) [VEE73351.1]
GT30
  NCTC3571_00379 (WaaA) [VEE70138.1]
GT35
  NCTC3571_00157 (MalP) [VEE69935.1]
  NCTC3571_00053 (GlgP) [VEE69834.1]
GT41
  NCTC3571_03595 [VEE73160.1]
GT51
  NCTC3571_03749 (MrcB) [VEE73302.1]
  NCTC3571_00645 (MtgA) [VEE70392.1]
  NCTC3571_03350 (PonA) [VEE72921.1]
  NCTC3571_00177 (MrcA) [VEE69955.1]
GT56
  NCTC3571_04513 (WecF) [VEE74033.1]
GT60
  NCTC3571_01561 [VEE71271.1]
GT83
  NCTC3571_02041 (ArnT) [VEE71706.1]
GT108
  NCTC3571_01727 [VEE71435.1]
GT119
  NCTC3571_03800 (FtsW) [VEE73352.1]
  NCTC3571_03306 (MrdB) [VEE72893.1]
GT120
  NCTC3571_04512 (RffT) [VEE74032.1]
GT121
  NCTC3571_03938 [VEE73484.1]
PL2
  NCTC3571_00108 (PelY) [VEE69888.1]
  NCTC3571_01936 [VEE71603.1]
PL8
  NCTC3571_01111 [VEE70849.1]
PL17
  NCTC3571_04017 [VEE73562.1]
PL22
  NCTC3571_01926 (OgL) [VEE71593.1]
PL38
  NCTC3571_04011 [VEE73556.1]
  NCTC3571_04016 [VEE73561.1]
CE4
  NCTC3571_01235 [VEE70959.1]
CE4+GH153
  NCTC3571_02450 (HmsF) [VEE72101.1]
CE8
  NCTC3571_03926 (PemA) [VEE73472.1]
CE9
  NCTC3571_01102 (Naga_1) [VEE70840.1]
  NCTC3571_03278 (Naga_2) [VEE72871.1]
CE11
  NCTC3571_03793 (LpxC) [VEE73345.1]
AA10
  NCTC3571_03577 (GbpA) [VEE73142.1]
AA10+CBM12
  NCTC3571_00808 (Chia1_1) [VEE70552.1]
CBM12
  NCTC3571_04328 (Chia1_2) [VEE73860.1]
CBM32
  NCTC3571_00107 [VEE69887.1]
CBM34+GH13
  NCTC3571_03555 (TvaI) [VEE73120.1]
CBM48+GH13
  NCTC3571_00057 (GlgB) [VEE69838.1]
  NCTC3571_00056 (GlgX) [VEE69837.1]
CBM50
  NCTC3571_02338 (LytM) [VEE71991.1]
  NCTC3571_03712 (NlpD) [VEE73265.1]
CBM50+CBM50
  NCTC3571_04095 (AmiB) [VEE73634.1]

This is Yersinia pseudotuberculosis NCTC3571.